Long day regulated expression of florigens

Organism: Triticum turgidum
Source: Plant Reactome R-TTU-8934036; GO: inflorescence development (GO:0010229)

Inferred computationally, by protein orthology, from the curated rice pathway; names of forms and residue numbers follow that pathway's proteins.

Part of: Inflorescence development

Steps (the source gives no order; links and order are inferred where one step's product is used by another):

Reaction 1: Expression of PhyB under long day photoperiod
Outputs: Homologues of PfrB
Takes place in: nucleoplasm
Activated by: Long day Photoperiod
Where:
  Homologues of PfrB = any of TRITD4Av1G061390, TRITD4Bv1G114780
Followed by: step 2, step 4

Reaction 2: Expression of Hd1 under long day photoperiod
Outputs: Homologues of Hd1
Takes place in: nucleoplasm
Activated by: Homologues of Phosphorylated PRR37
Inhibitors (-): Homologues of PfrB | HDR1:OSK4 | Homologues of COP1 | Hd1:Ghd7
Where:
  Homologues of Hd1 = any of TRITD7Av1G073610, TRITD7Bv1G049470
  HDR1:OSK4 = complex of Homologues of HDR1, Homologues of OSK4
  Homologues of HDR1 = any of TRITD6Bv1G205920, TRITD6Av1G209430
  Homologues of OSK4 = any of TRITD3Bv1G263440, TRITD4Bv1G125950, TRITD3Av1G269120, TRITD3Av1G269160, TRITD4Av1G051430, TRITD3Bv1G262890, TRITD3Bv1G263530, TRITD3Bv1G263730, TRITD3Bv1G263560, TRITD4Av1G051470
  Homologues of COP1 = any of TRITD6Bv1G190610, TRITD6Av1G196880
  Homologues of Phosphorylated PRR37 = any of phospho-TRITD0Uv1G014440, phospho-TRITD2Av1G019250
  phospho-TRITD0Uv1G014440: with phosphorylated residue
  phospho-TRITD2Av1G019250: with phosphorylated residue
  Hd1:Ghd7 = complex of Ghost homologue of Ghd7, Homologues of Hd1
Followed by: step 3

Reaction 3: Formation of OsHAPL1:DTH8:Hd1 regulatory complex
Reaction: Homologues of Ghd8 + Homologues of Hd1 + Homologues of OsDrAp2 -> OsHAPL1:DTH8:Hd1
Takes place in: nucleoplasm
Where:
  Homologues of Ghd8 = any of TRITD2Av1G216220, TRITD2Bv1G180300
  Homologues of OsDrAp2 = any of TRITD1Bv1G174580, TRITD1Av1G186150
  OsHAPL1:DTH8:Hd1 = complex of Homologues of Ghd8, Homologues of Hd1, Homologues of OsDrAp2

Reaction 4: Expression of COL13
Outputs: Homologues of COL13
Takes place in: nucleoplasm
Activated by: Homologues of PfrB
Where:
  Homologues of COL13 = any of TRITD2Bv1G042830, TRITD2Av1G033790

Reaction 5: Expression of COL4
Outputs: TRITD6Av1G138000
Takes place in: nucleoplasm
Followed by: step 6

Reaction 6: Expression of IDS1
Outputs: Homologues of IDS1
Takes place in: nucleoplasm
Activated by: TRITD6Av1G138000
Inhibitors (-): Homologues of HDT701
Where:
  Homologues of IDS1 = any of TRITD5Av1G231510, TRITD5Bv1G230680
  Homologues of HDT701 = any of TRITD1Av1G231330, TRITD1Bv1G229090

Reaction 7: Expression of MADS50 under long day photoperoid
Outputs: Homologues of MADS50
Takes place in: nucleoplasm
Activated by: Homologues of LFY
Where:
  Homologues of MADS50 = any of TRITD5Av1G245590, TRITD4Bv1G194510
  Homologues of LFY = any of TRITD2Bv1G216170, TRITD2Av1G254900
Followed by: step 8

Reaction 8: Expression of LFL1 under long day photoperiod
Outputs: TRITD3Bv1G145360
Takes place in: nucleoplasm
Activated by: Homologues of MADS56
Inhibitors (-): Homologues of MADS50 | EMF2B:VIL2
Where:
  Homologues of MADS56 = any of TRITD1Av1G130800, TRITD1Bv1G125760, TRITD1Av1G130620
  EMF2B:VIL2 = complex of Ghost homologue of EMF2B, Homologues of VIL2
  Homologues of VIL2 = any of TRITD5Bv1G049100, TRITD5Av1G054110

Reaction 9: Expression of MADS14 under long day photoperiod
Outputs: Homologues of MADS14
Takes place in: nucleoplasm
Where:
  Homologues of MADS14 = any of TRITD5Av1G204680, TRITD5Bv1G200510

Reaction 10: Expression of MADS15 under long day photoperiod
Outputs: Homologues of MADS15
Takes place in: nucleoplasm
Where:
  Homologues of MADS15 = any of TRITD2Bv1G128790, TRITD2Av1G147580

Reaction 11: Expression of GI
Outputs: Homologues of OsGI
Takes place in: nucleoplasm
Activated by: Homologues of HDT701
Where:
  Homologues of OsGI = any of TRITD3Av1G037220, TRITD3Bv1G046120
Follows, from another pathway: Circadian rhythm

Reaction 12: Formation of Ehd1 and TRX1 complex
Reaction: Homologues of Ehd3 + Homologues of Trx1 -> Ehd3:Trx1
Takes place in: nucleoplasm
Where:
  Homologues of Ehd3 = any of TRITD7Bv1G129650, TRITD7Av1G172390
  Homologues of Trx1 = any of TRITD5Av1G123660, TRITD5Bv1G101640
  Ehd3:Trx1 = complex of Homologues of Ehd3, Homologues of Trx1

Reaction 13: Formation of WDR5 and TRX1 complex
Reaction: Homologues of Trx1 + Homologues of WDR5 -> WDR5:Trx1
Takes place in: nucleoplasm
Where:
  Homologues of WDR5 = any of TRITD4Bv1G018090, TRITD4Av1G188540
  WDR5:Trx1 = complex of Homologues of Trx1, Homologues of WDR5

Participating genes (53): TRITD0Uv1G014440, TRITD1Av1G130620, TRITD1Av1G130800, TRITD1Av1G186150, TRITD1Av1G231330, TRITD1Bv1G125760, TRITD1Bv1G174580, TRITD1Bv1G229090, TRITD2Av1G019250, TRITD2Av1G033790, TRITD2Av1G147580, TRITD2Av1G216220, TRITD2Av1G254900, TRITD2Bv1G042830, TRITD2Bv1G128790, TRITD2Bv1G180300, TRITD2Bv1G216170, TRITD3Av1G037220, TRITD3Av1G269120, TRITD3Av1G269160, TRITD3Bv1G046120, TRITD3Bv1G145360, TRITD3Bv1G262890, TRITD3Bv1G263440, TRITD3Bv1G263530, TRITD3Bv1G263560, TRITD3Bv1G263730, TRITD4Av1G051430, TRITD4Av1G051470, TRITD4Av1G061390, TRITD4Av1G188540, TRITD4Bv1G018090, TRITD4Bv1G114780, TRITD4Bv1G125950, TRITD4Bv1G194510, TRITD5Av1G054110, TRITD5Av1G123660, TRITD5Av1G204680, TRITD5Av1G231510, TRITD5Av1G245590, TRITD5Bv1G049100, TRITD5Bv1G101640, TRITD5Bv1G200510, TRITD5Bv1G230680, TRITD6Av1G138000, TRITD6Av1G196880, TRITD6Av1G209430, TRITD6Bv1G190610, TRITD6Bv1G205920, TRITD7Av1G073610, TRITD7Av1G172390, TRITD7Bv1G049470, TRITD7Bv1G129650